A KEGG organism pathway
Organism: Haloterrigena salifodinae (Prokaryotes > Archaea > Methanobacteriota > Haloterrigena)
Projected from a reference pathway through KEGG orthologs, so not all of it need apply to this organism.

## Genes
  ligA (JMJ58_10105): NAD-dependent DNA ligase LigA [K01972; EC 6.5.1.2]
  mutS (JMJ58_12335): DNA mismatch repair protein MutS [K03555]
  mutS (JMJ58_16965): DNA mismatch repair protein MutS [K03555]
  mutL (JMJ58_12365): DNA mismatch repair protein MutL [K03572]
  xseA (JMJ58_24460): exodeoxyribonuclease VII large subunit [K03601; EC 3.1.11.6]
  xseB (JMJ58_24455): exodeoxyribonuclease VII small subunit [K03602; EC 3.1.11.6]
  JMJ58_03660: ATP-dependent helicase [K03657; EC 5.6.2.4]
  JMJ58_05295: ATP-dependent helicase [K03657; EC 5.6.2.4]
  JMJ58_12125: ATP-dependent helicase [K03657; EC 5.6.2.4]
  JMJ58_08485: DNA polymerase sliding clamp [K04802]
  JMJ58_10180: endonuclease MutS2 [K07456]
  JMJ58_15540: DNA mismatch repair protein [K07456]
  JMJ58_07105: single-stranded DNA binding protein [K07466]
  JMJ58_19900: ATP-dependent DNA ligase [K10747; EC 6.5.1.1, 6.5.1.6, 6.5.1.7]

The pathway described above: Mismatch repair - Haloterrigena salifodinae
KEGG pathway hsal03430
Class: Genetic Information Processing > Replication and repair
